Organism: Erinaceus europaeus. Proteins placed by automatic annotation (unreviewed entries).

Sub-pathway: glutaryl-CoA from L-lysine
Step 6 of 6: dihydrolipoyllysine-residue succinyltransferase (EC 2.3.1.61). Genes: DLST (A0A1S3WPQ2)
  N(6)-[(R)-dihydrolipoyl]-L-lysyl-[protein] + succinyl-CoA = N(6)-[(R)-S(8)-succinyldihydrolipoyl]-L-lysyl-[protein] + CoA [RHEA:15213]

Not placed at a step:
Other members. Genes: AASS (A0A1S2ZV38)

Pathway: L-lysine degradation via saccharopine pathway (amino-acid degradation) in Erinaceus europaeus.
